One subsystem of EMBL GEMs Bizionia echini DSM 23925, a genome-scale metabolic model of Bizionia echini DSM 23925: 3 reactions and 1 gene.
The model file names no subsystems; reactions are grouped by the subsystem or pathway that their identifiers have in BiGG, VMH, KEGG or MetaCyc, so a group may be only a fragment of its pathway.

- ATP + CoA + Hexadecanoate (n-C16:0) => AMP + Palmitoyl-CoA (n-C16:0CoA) + Diphosphate in the cytosol. Fatty acid  CoA ligase  hexadecanoate (EC 6.2.1.3), encoded by WP_092208032.1.
- ATP + CoA + Octadecenoate (n-C18:1) => AMP + Octadecenoyl-CoA (n-C18:1CoA) + Diphosphate in the cytosol. Fatty acid  CoA ligase  octadecenoate, no gene assigned.
- ATP + CoA + Octanoate (n-C8:0) => AMP + Octanoyl-CoA (n-C8:0CoA) + Diphosphate in the cytosol. Fatty-acid--CoA ligase (octanoate) (EC 6.2.1.3), no gene assigned.

Subsystem: Fatty acid activation